MapMan bin: Redox homeostasis > glutathione-based redox regulation > glutathione S-transferase activities > class zeta glutathione S-transferase
Species: Oryza sativa ssp. indica
Database: MapMan bin assignment (PLAZA 5.0)
Identifier: 10.3.3.1
Parent bin: Redox homeostasis > glutathione-based redox regulation > glutathione S-transferase activities

Genes assigned to this bin (3):
- OsR498G1119698500.01
- OsR498G1221109700.01
- OsR498G0204130000.01
